# Other glycan degradation - Halorussus vallis
KEGG pathway haxy00511
Organism: Halorussus vallis (Prokaryotes > Archaea > Methanobacteriota > Halorussus)
Derived from the reference map by orthology, which does not show that the pathway is active here.
Class: Metabolism > Glycan biosynthesis and metabolism

## Genes
- NGM07_22955: DUF4982 domain-containing protein [K01190; EC 3.2.1.23]
